Glycosaminoglycan degradation - Populus alba (white poplar)
KEGG pathway palz00531
Organism: Populus alba (white poplar) (Eukaryotes > Plants > Eudicots > Willow family)
Derived from the reference map by orthology, which does not show that the pathway is active here.
Class: Metabolism > Glycan biosynthesis and metabolism

Keratan sulfate degradation (module M00079, partly present)
1. Keratan sulfate => (Gal)2 (GlcNAc)2 (S)3. Reaction R07805. No gene is listed for this step.
2. (Gal)2 (GlcNAc)2 (S)3 => (Gal)2 (GlcNAc)2 (S)2. Reaction R07806. No gene is listed for this step.
3. (Gal)2 (GlcNAc)2 (S)2 => (Gal)1 (GlcNAc)2 (S)2. G01977 + H2O <=> G13073 + D-Galactose (R07807, EC 3.2.1.23). Catalysed by beta-galactosidase: 118031010.
4. (Gal)1 (GlcNAc)2 (S)2 => (Gal)1 (GlcNAc)2 (S)1. Reaction R07808. No gene is listed for this step.
5. (Gal)1 (GlcNAc)2 (S)1 => (Gal)1 (GlcNAc)1 (S)1. G13074 + H2O <=> G01391 + N-Acetyl-D-glucosamine (R07809, EC 3.2.1.52). Catalysed by hexosaminidase: 118045646, 118055784, 118055785, 118059880.
Alternative to steps 4-5: (Gal)1 (GlcNAc)2 (S)2 => (Gal)1 (GlcNAc)1 (S)1. G13073 + H2O <=> G01391 + N-Acetyl-D-glucosamine 6-sulfate (R07810, EC 3.2.1.52). Catalysed by hexosaminidase: 118045646, 118055784, 118055785, 118059880.

Further reactions
Heparan sulfate <=> (GlcA)2 (GlcN)1 (GlcNAc)1 (LIdoA)1 (S)4. Heparan sulfate + H2O <=> Heparan sulfate + G13034 (R07811, EC 3.2.1.166). Catalysed by heparanase: 118032623, 118037326, 118042979, 118051264, 118052025.
(GlcA)2 (GlcN)1 (GlcNAc)1 (S)2 => (GlcA)2 (GlcNAc)2 (S)2. Acetyl-CoA + G13037 <=> CoA + G13038 (R07815, EC 2.3.1.78). Catalysed by heparan-alpha-glucosaminide N-acetyltransferase: 118041029, 118042045, 118047728, 118054385, 118058838, 118060853, 118061151.
(GlcA)2 (GlcNAc)2 (S)2 => (GlcA)2 (GlcNAc)1 (S)2. G13038 + H2O <=> G13039 + N-Acetyl-D-glucosamine (R07816, EC 3.2.1.50). Catalysed by alpha-N-acetylglucosaminidase: 118027722, 118044572.
